# External stimuli response > temperature > cold response > ICE-CBF cold acclimation transcriptional cascade > transcription factor (CBF/DREB1)

Organism: Salvia bowleyana
Source: MapMan bin assignment (PLAZA 5.0)

Genes assigned to this bin (7):
SalBow1G4734, SalBow1G5800, SalBow2G1047, SalBow2G1128, SalBow2G1409, SalBow2G3281, SalBow8G3799

Identifier: 26.4.3.4.2
Parent bin: External stimuli response > temperature > cold response > ICE-CBF cold acclimation transcriptional cascade
